A KEGG organism pathway
Organism: Candidatus Nanosynbacter featherlites (Prokaryotes > Bacteria > Bacteria incertae sedis > Nanosynbacter)
The steps and any description are KEGG's general ones. This genome's genes are matched to them by orthology.
Only part of this genome's gene assignments is listed here.

## Genes
* ligA (FBF37_02790): DNA ligase (NAD+) [K01972; EC 6.5.1.2]
* uvrA (FBF37_02895): excinuclease ABC subunit A [K03701]
* uvrB (FBF37_02490): excinuclease ABC subunit B [K03702]

The pathway described above: Nucleotide excision repair - Candidatus Nanosynbacter featherlites
KEGG pathway nft03420
Class: Genetic Information Processing > Replication and repair
